Organism: Corynebacterium marinum DSM 44953. Proteins placed by automatic annotation (unreviewed entries).

Sub-pathway: UDP-alpha-D-glucuronate from UDP-alpha-D-glucose
Step 1 of 1: UDP-glucose 6-dehydrogenase (EC 1.1.1.22). Genes: B840_11470 (A0A0B6TYX5)
  UDP-alpha-D-glucose + 2 NAD(+) + H2O = UDP-alpha-D-glucuronate + 2 NADH + 3 H(+) [RHEA:23596]

Pathway: UDP-alpha-D-glucuronate biosynthesis (nucleotide-sugar biosynthesis) in Corynebacterium marinum DSM 44953.
